MapMan bin: Solute transport > porins > outer membrane porin (OEP40)
Species: Actinidia chinensis
Database: MapMan bin assignment (PLAZA 5.0)
Identifier: 24.4.6
Parent bin: Solute transport > porins

Genes assigned to this bin (2):
- Actinidia22029
- Actinidia40434
